Biotin biosynthesis in Sinobacterium caligoides

Class: Cofactor biosynthesis. Proteins placed by automatic annotation (unreviewed entries).

Sub-pathway: 7,8-diaminononanoate from 8-amino-7-oxononanoate (SAM route)
Step 1 of 1: adenosylmethionine--8-amino-7-oxononanoate transaminase (EC 2.6.1.62). Genes: bioA (EDC56_0280, A0A3N2DYB5)
  (8S)-8-amino-7-oxononanoate + S-adenosyl-L-methionine = S-adenosyl-4-methylsulfanyl-2-oxobutanoate + (7R,8S)-7,8-diammoniononanoate [RHEA:16861]

Sub-pathway: biotin from 7,8-diaminononanoate
Step 1 of 2: dethiobiotin synthase (EC 6.3.3.3). Genes: bioD (EDC56_2380, A0A3N2DQ26)
  (7R,8S)-7,8-diammoniononanoate + CO2 + ATP = (4R,5S)-dethiobiotin + ADP + phosphate + 3 H(+) [RHEA:15805]
Step 2 of 2: biotin synthase (EC 2.8.1.6). Genes: bioB (EDC56_2383, A0A3N2DQ24)
  (4R,5S)-dethiobiotin + (sulfur carrier)-SH + 2 reduced [2Fe-2S]-[ferredoxin] + 2 S-adenosyl-L-methionine = (sulfur carrier)-H + biotin + 2 5'-deoxyadenosine + 2 L-methionine + 2 oxidized [2Fe-2S]-[ferredoxin] [RHEA:22060]

Not placed at a step:
Member: malonyl-[acyl-carrier protein] O-methyltransferase (EC 2.1.1.197). Genes: bioC (EDC56_2381, A0A3N2DQH8)
  malonyl-[ACP] + S-adenosyl-L-methionine = malonyl-[ACP] methyl ester + S-adenosyl-L-homocysteine [RHEA:17105]
Member: 8-amino-7-oxononanoate synthase (EC 2.3.1.47). Genes: bioF (EDC56_2382, A0A3N2DQ69)
  6-carboxyhexanoyl-[ACP] + L-alanine + H(+) = (8S)-8-amino-7-oxononanoate + holo-[ACP] + CO2 [RHEA:42288]
